# Quorum sensing - Helcobacillus massiliensis
KEGG pathway hmm02024
Organism: Helcobacillus massiliensis (Prokaryotes > Bacteria > Actinomycetota > Helcobacillus)
Genes are placed on KEGG's reference pathway by orthology. The organism may not use every step.
Only part of this genome's gene assignments is listed here.
Class: Cellular Processes > Cellular community - prokaryotes

## Interactions and regulation (reference wiring, genes placed by orthology)
  Key: -> activation, -| inhibition, => induced expression, =| repressed expression, --- binding, -+- dissociation, ..> indirect effect, -/- lost interaction, ... state change.
  R3I40_06060 [luxS] is linked to R-THMF (relation type not given)

## Genes
  R3I40_04250: 3-deoxy-7-phosphoheptulonate synthase class II [K01626; EC 2.5.1.54]
  R3I40_04545: anthranilate synthase component I [K01657; EC 4.1.3.27]
  R3I40_04235: AMP-dependent synthetase/ligase [K01897; EC 6.2.1.3]
  R3I40_06365: AMP-binding protein [K01897; EC 6.2.1.3]
  secA (R3I40_02640): preprotein translocase subunit SecA [K03070; EC 7.4.2.8]
  secE (R3I40_07690): preprotein translocase subunit SecE [K03073]
  secG (R3I40_04695): preprotein translocase subunit SecG [K03075]
  secY (R3I40_07470): preprotein translocase subunit SecY [K03076]
  ffh (R3I40_01405): signal recognition particle protein [K03106; EC 3.6.5.4]
  ftsY (R3I40_01400): fused signal recognition particle receptor [K03110]
  yajC (R3I40_05735): preprotein translocase subunit YajC [K03210]
  yidC (R3I40_10355): YidC/Oxa1 family membrane protein insertase [K03217]
  R3I40_06060: S-ribosylhomocysteine lyase [K07173; EC 4.4.1.21]
  R3I40_03720: DMT family transporter [K09936]
  R3I40_03035: dihydrofolate reductase family protein [K11752; EC 3.5.4.26, 1.1.1.193]
  R3I40_09040: ABC transporter substrate-binding protein [K15580]
